UMP biosynthesis via salvage pathway in Lentibacillus persicus

Class: Pyrimidine metabolism. Proteins placed by automatic annotation (unreviewed entries).

Sub-pathway: UMP from uracil
Step 1 of 1: uracil phosphoribosyltransferase (EC 2.4.2.9). Genes: upp (SAMN05216238_10877, A0A1I1XQT2)
  UMP + diphosphate = 5-phospho-alpha-D-ribose 1-diphosphate + uracil [RHEA:13017]

Sub-pathway: UMP from uridine
Step 1 of 1: uridine/cytidine kinase (EC 2.7.1.48). Genes: udk (SAMN05216238_102226, A0A1I1TDF6)
  cytidine + ATP = CMP + ADP + H(+) [RHEA:24674]
  uridine + ATP = UMP + ADP + H(+) [RHEA:16825]
